Organism: Drosophila melanogaster

Inferred computationally, by protein orthology, from the curated human pathway; names of forms and residue numbers follow that pathway's proteins.

Steps:

Reaction 1: JAK3 binds JAK3 inhibitors
Inputs: JAK3 (hop) + JAK3 inhibitors
Outputs: JAK3:JAK3 inhibitors
Location: cytosol
Where:
  JAK3 inhibitors = any of LY3009104, ACP-196, INC424, CP-690550, ibrutinib
  LY3009104 = baricitinib [Guide to Pharmacology:7792]
  ACP-196 = acalabrutinib [Guide to Pharmacology:8912]
  INC424 = ruxolitinib [Guide to Pharmacology:5688]
  CP-690550 = tofacitinib [Guide to Pharmacology:5677]
  ibrutinib = ibrutinib [Guide to Pharmacology:6912]
  JAK3:JAK3 inhibitors = complex of JAK3 (hop), JAK3 inhibitors
Evidence (PubMed): 29139090, 24417533, 21105711, 31918398, 14593182, 32032529, 32278797

Genes (1): hop

Name of the pathway: Interleukin-2 signaling
Reactome R-DME-9020558; GO: interleukin-2-mediated signaling pathway (GO:0038110)

Part of: Interleukin-2 family signaling

Evidence (PubMed): 17936914, 1545122, 18062768, 3116143, 12525482, 6975347, 3095922, 3098894, 6815536